Heme O biosynthesis in Gymnodinialimonas ceratoperidinii

Class: Porphyrin-containing compound metabolism. Proteins placed by automatic annotation (unreviewed entries).

Sub-pathway: heme O from protoheme
Step 1 of 1: heme o synthase (EC 2.5.1.141). Genes: cyoE (KYE46_06860, A0A8F6TZS6)
  heme b + (2E,6E)-farnesyl diphosphate + H2O = Fe(II)-heme o + diphosphate [RHEA:28070]
